# Vesicle trafficking > post-Golgi trafficking > vesicle tethering > Golgin-mediated tethering > golgin (GC1)

Organism: Zostera marina
Source: MapMan bin assignment (PLAZA 5.0)

Genes assigned to this bin (1):
- Zosma05g02410

Identifier: 22.3.4.10.3
Parent bin: Vesicle trafficking > post-Golgi trafficking > vesicle tethering > Golgin-mediated tethering
